Organism: Corynebacterium sphenisci DSM 44792. Proteins placed by automatic annotation (unreviewed entries).

Other members. Genes: lspA (CSPHI_07765, A0A1L7CYP2)

Pathway: lipoprotein biosynthesis (signal peptide cleavage) (protein modification) in Corynebacterium sphenisci DSM 44792.
